One subsystem of AGORA2 Blautia obeum ATCC 29174, a genome-scale metabolic model of Blautia obeum ATCC 29174, version 2.01: 11 reactions and 10 genes.

reaction | equation | compartment | EC | gene rule | PMID
adenylsuccinate lyase | N6-(1,2-Dicarboxyethyl)-AMP ⇌ AMP + Fumarate | cytosol | 4.3.2.2 | g.1354.peg.2008 or g.1354.peg.2008 | -
adenylosuccinate lyase | (S)-2-[5-Amino-1-(5-phospho-D-ribosyl)imidazole-4-carboxamido]succinate ⇌ 5-Amino-1-(5-Phospho-D-ribosyl)imidazole-4-carboxamide + Fumarate | cytosol | 4.3.2.2 | g.1354.peg.2008 or g.1354.peg.2008 | -
Phosphoribosylaminoimidazolecarboxamide Formyltransferase | 10-Formyltetrahydrofolate + 5-Amino-1-(5-Phospho-D-ribosyl)imidazole-4-carboxamide ⇌ 5-Formamido-1-(5-phospho-D-ribosyl)imidazole-4-carboxamide + 5,6,7,8-Tetrahydrofolate | cytosol | 2.1.2.3 | unknown gene and g.1354.peg.2043 | -
IMP Cyclohydrolase | H2O + IMP ⇌ 5-Formamido-1-(5-phospho-D-ribosyl)imidazole-4-carboxamide | cytosol | 2.1.2.3, 3.5.4.10 | unknown gene and g.1354.peg.2043 | -
Glutamine Phosphoribosyldiphosphate Amidotransferase | L-glutamine + H2O + 5-Phospho-alpha-D-ribose 1-diphosphate → L-glutamate + Diphosphate + 5-Phospho-beta-D-ribosylamine | cytosol | 2.4.2.14 | g.1354.peg.1966 or g.1354.peg.955 | -
phosphoribosylglycinamide synthetase | ATP + Glycine + 5-Phospho-beta-D-ribosylamine → ADP + N1-(5-Phospho-D-ribosyl)glycinamide + H+ + phosphate | cytosol | 6.3.4.13 | g.1354.peg.258 | -
phosphoribosylglycinamide formyltransferase, irreversible | 10-Formyltetrahydrofolate + N1-(5-Phospho-D-ribosyl)glycinamide → N2-Formyl-N1-(5-phospho-D-ribosyl)glycinamide + H+ + 5,6,7,8-Tetrahydrofolate | cytosol | 2.1.2.2 | g.1354.peg.371 or g.1354.peg.371 | -
Phosphoribosylformylglycinamidine Synthase | ATP + N2-Formyl-N1-(5-phospho-D-ribosyl)glycinamide + L-glutamine + H2O → ADP + 2-(Formamido)-N1-(5-phospho-D-ribosyl)acetamidine + L-glutamate + H+ + phosphate | cytosol | 6.3.5.3 | g.1354.peg.2826 and unknown gene and g.1354.peg.2826 | -
phosphoribosylaminoimidazole synthase | ATP + 2-(Formamido)-N1-(5-phospho-D-ribosyl)acetamidine → ADP + 5-amino-1-(5-phospho-D-ribosyl)imidazole + 2 H+ + phosphate | cytosol | 6.3.3.1 | g.1354.peg.180 or g.1354.peg.180 | -
Phosphoribosylaminoimidazole carboxylase | 5-amino-1-(5-phospho-D-ribosyl)imidazole + ATP + Bicarbonate → 5-amino-1-(5-phospho-D-ribosyl)imidazole-4-carboxylate + ADP + H+ + phosphate | cytosol | 4.1.1.21 | g.1354.peg.835 and unknown gene | -
phosphoribosylaminoimidazolesuccinocarboxamide synthase | 5-amino-1-(5-phospho-D-ribosyl)imidazole-4-carboxylate + L-aspartate + ATP → (S)-2-[5-Amino-1-(5-phospho-D-ribosyl)imidazole-4-carboxamido]succinate + ADP + H+ + phosphate | cytosol | 6.3.2.6 | g.1354.peg.2178 or g.1354.peg.180 | -

Genes: g.1354.peg.2008, g.1354.peg.2043, g.1354.peg.835, g.1354.peg.371, g.1354.peg.1966, g.1354.peg.955, g.1354.peg.258, g.1354.peg.180, g.1354.peg.2178, g.1354.peg.2826

Subsystem: Purine synthesis